Organism: Streptomyces avermitilis MA-4680 = NBRC 14893. Proteins placed by automatic annotation (unreviewed entries).

Sub-pathway: sirohydrochlorin from precorrin-2
Step 1 of 1: precorrin-2 dehydrogenase (EC 1.3.1.76). Genes: cysG (SAVERM_6796, Q827X3)
  precorrin-2 + NAD(+) = sirohydrochlorin + NADH + 2 H(+) [RHEA:15613]

Pathway: siroheme biosynthesis (porphyrin-containing compound metabolism) in Streptomyces avermitilis MA-4680 = NBRC 14893.
